Benzoate degradation in Trichophyton verrucosum (strain HKI 0517)
Subsystem of Path2Models BMID000000141105, a genome-scale metabolic model of Trichophyton verrucosum (strain HKI 0517). It holds 3 reactions and 4 genes.
The model assigns no subsystems; reactions are grouped by the KEGG pathway of their KEGG reaction, so a group may be only a fragment of its pathway. Arrows are two-way because the pipeline did not curate directions.

reaction | equation | compartment | EC | gene rule | PMID
(S)-3-Hydroxybutanoyl-CoA hydro-lyase | H2O + crotonoyl-CoA(4-) <-> (S)-3-hydroxybutanoyl-CoA(4-) | intracellular | 4.2.1.-, 4.2.1.116, 4.2.1.17, 4.2.1.55 | TRV_06208 | -
(S)-3-Hydroxybutanoyl-CoA:NADP+ oxidoreductase | H(+) + acetoacetyl-CoA(4-) + NADPH <-> (S)-3-hydroxybutanoyl-CoA(4-) + NADP(+) | intracellular | 1.1.1.157, 1.1.1.35 | TRV_00276 | -
Acetyl-CoA:acetyl-CoA C-acetyltransferase | CoA + acetoacetyl-CoA(4-) <-> 2 acetyl-CoA(4-) | intracellular | 2.3.1.16, 2.3.1.9 | TRV_01072 or TRV_02543 | -